L-arginine biosynthesis in Entomobacter blattae

Class: Amino-acid biosynthesis. Proteins placed by automatic annotation (unreviewed entries).

Sub-pathway: N(2)-acetyl-L-ornithine from L-glutamate
Step 1 of 4: amino-acid N-acetyltransferase (EC 2.3.1.1); glutamate N-acetyltransferase (EC 2.3.1.35). Genes: argJ (JGUZn3_18440, A0A7H1NTE8)
  L-glutamate + acetyl-CoA = N-acetyl-L-glutamate + CoA + H(+) [RHEA:24292]
  N(2)-acetyl-L-ornithine + L-glutamate = N-acetyl-L-glutamate + L-ornithine [RHEA:15349]
Step 2 of 4: acetylglutamate kinase (EC 2.7.2.8). Genes: argB (JGUZn3_15610, A0A7H1NSM4)
  N-acetyl-L-glutamate + ATP = N-acetyl-L-glutamyl 5-phosphate + ADP [RHEA:14629]
Step 3 of 4: N-acetyl-gamma-glutamyl-phosphate reductase (EC 1.2.1.38). Genes: argC (JGUZn3_17890, A0A7H1NT94)
  N-acetyl-L-glutamate 5-semialdehyde + phosphate + NADP(+) = N-acetyl-L-glutamyl 5-phosphate + NADPH + H(+) [RHEA:21588]
Step 4 of 4: acetylornithine transaminase (EC 2.6.1.11). Genes: argD (JGUZn3_23210, A0A7H1NUR2)
  N(2)-acetyl-L-ornithine + 2-oxoglutarate = N-acetyl-L-glutamate 5-semialdehyde + L-glutamate [RHEA:18049]

Sub-pathway: carbamoyl phosphate from bicarbonate
Step 1 of 1: carbamoyl-phosphate synthase (glutamine-hydrolyzing) (EC 6.3.5.5). Genes: carA (JGUZn3_00040, A0A7H1NNB1)
  hydrogencarbonate + L-glutamine + 2 ATP + H2O = carbamoyl phosphate + L-glutamate + 2 ADP + phosphate + 2 H(+) [RHEA:18633]
  L-glutamine + H2O = L-glutamate + NH4(+) [RHEA:15889]
Step 1 of 1: carbamoyl-phosphate synthase (glutamine-hydrolyzing) (EC 6.3.5.5); carbamoyl-phosphate synthase (ammonia) (EC 6.3.4.16). Genes: carB (JGUZn3_00050, A0A7H1NNB2)
  hydrogencarbonate + L-glutamine + 2 ATP + H2O = carbamoyl phosphate + L-glutamate + 2 ADP + phosphate + 2 H(+) [RHEA:18633]
  hydrogencarbonate + NH4(+) + 2 ATP = carbamoyl phosphate + 2 ADP + phosphate + 2 H(+) [RHEA:18029]

Sub-pathway: L-arginine from L-ornithine and carbamoyl phosphate
Step 2 of 3: argininosuccinate synthase (EC 6.3.4.5). Genes: argG (JGUZn3_19270, A0A7H1NTN0)
  L-citrulline + L-aspartate + ATP = 2-(N(omega)-L-arginino)succinate + AMP + diphosphate + H(+) [RHEA:10932]
Step 3 of 3: argininosuccinate lyase (EC 4.3.2.1). Genes: argH (JGUZn3_13410, A0A7H1NS07)
  2-(N(omega)-L-arginino)succinate = fumarate + L-arginine [RHEA:24020]
